Organism: Neisseria elongata subsp. glycolytica ATCC 29315. Proteins placed by automatic annotation (unreviewed entries).

Member: thymidylate synthase (EC 2.1.1.45). Genes: thyA (NELON_03485, D4DQP9)
  dUMP + (6R)-5,10-methylene-5,6,7,8-tetrahydrofolate = 7,8-dihydrofolate + dTMP [RHEA:12104]

Pathway: dTTP biosynthesis (pyrimidine metabolism) in Neisseria elongata subsp. glycolytica ATCC 29315.
